A KEGG organism pathway
Organism: Nakamurella antarctica (Prokaryotes > Bacteria > Actinomycetota > Nakamurella)
The steps and any description are KEGG's general ones. This genome's genes are matched to them by orthology.
Only part of this genome's gene assignments is listed here.

[Genes]
- ligA (EH165_04635): NAD-dependent DNA ligase LigA [K01972; EC 6.5.1.2]
- EH165_08275: ATP-dependent helicase [K03657; EC 5.6.2.4]
- EH165_09910: ATP-dependent helicase [K03657; EC 5.6.2.4]
- pcrA (EH165_11235): DNA helicase PcrA [K03657; EC 5.6.2.4]
- uvrA (EH165_06870): excinuclease ABC subunit A [K03701]
- uvrB (EH165_06845): excinuclease ABC subunit B [K03702]
- uvrC (EH165_07170): excinuclease ABC subunit C [K03703]
- mfd (EH165_03395): transcription-repair coupling factor [K03723; EC 5.6.2.4]
- EH165_02815: DEAD/DEAH box helicase [K10843; EC 5.6.2.4]

The pathway described above: Nucleotide excision repair - Nakamurella antarctica
KEGG pathway nak03420
Class: Genetic Information Processing > Replication and repair
